# Photosynthesis > photophosphorylation > photosystem II > PS-II complex > reaction center complex

Organism: Zostera marina
Source: MapMan bin assignment (PLAZA 5.0)

Photosynthesis > photophosphorylation > photosystem II > PS-II complex > reaction center complex > component D1/PsbA (1):
Zosma70g00260

Photosynthesis > photophosphorylation > photosystem II > PS-II complex > reaction center complex > component D2/PsbD (1):
- Zosma70g00180

Photosynthesis > photophosphorylation > photosystem II > PS-II complex > reaction center complex > component CP47/PsbB (1):
- Zosma70g00060

Photosynthesis > photophosphorylation > photosystem II > PS-II complex > reaction center complex > component CP43/PsbC (1):
- Zosma70g00170

Photosynthesis > photophosphorylation > photosystem II > PS-II complex > reaction center complex > cytochrome b559 heterodimer (1):
- Zosma70g00070

Identifier: 1.1.1.2.1
Parent bin: Photosynthesis > photophosphorylation > photosystem II > PS-II complex
Child terms with annotated genes: Photosynthesis > photophosphorylation > photosystem II > PS-II complex > reaction center complex > component D1/PsbA (1); Photosynthesis > photophosphorylation > photosystem II > PS-II complex > reaction center complex > component D2/PsbD (1); Photosynthesis > photophosphorylation > photosystem II > PS-II complex > reaction center complex > component CP47/PsbB (1); Photosynthesis > photophosphorylation > photosystem II > PS-II complex > reaction center complex > component CP43/PsbC (1); Photosynthesis > photophosphorylation > photosystem II > PS-II complex > reaction center complex > cytochrome b559 heterodimer (1)
